EMBL GEMs Microbacterium esteraromaticum B Mb 05 01: Carbohydrates and related molecules
Organism: Microbacterium esteraromaticum B Mb 05 01
9 reactions and 3 genes.
The model file names no subsystems; reactions are grouped by the subsystem or pathway that their identifiers have in BiGG, VMH, KEGG or MetaCyc, so a group may be only a fragment of its pathway.

reaction | equation | compartment | EC | gene rule | PMID
ALDD3: Aldehyde dehydrogenase  propanal  NAD | H2O + NAD+ + Propanal => 2 H+ + NADH + Propionate (n-C3:0) | cytosol | - | WP_087132379.1 | -
ALDD31_1: Aldehyde dehydrogenase  aminoacetaldehyde  NAD | H2O + NAD+ + Aminoacetaldehyde => Glycine + H+ + NADH | cytosol | - | WP_087132379.1 | -
ALDD6: Aldehyde dehydrogenase  hexanal  NAD | H2O + NAD+ + Hexanal => 2 H+ + Hexanoate (n-C6:0) + NADH | cytosol | 1.2.1.3, 1.2.1.36, 1.2.1.48 | WP_087132379.1 | -
BG_CELLB: Beta glucosidase  cellobiose | H2O + Cellobiose => 2 D-Glucose | extracellular space | 3.2.1.21, 3.2.1.74 | WP_087132487.1 | -
BG_MADG: Beta glucosidase  methyl alpha D glucoside | H2O + Alpha Methyl D glucoside => D-Glucose + Methanol | extracellular space | 3.2.1.21 | WP_087132487.1 | -
BG_MBDG: Beta glucosidase | H2O + Beta Methylglucoside => D-Glucose + Methanol | extracellular space | 3.2.1.21 | WP_087132487.1 | -
FORAMD | H2O + Formamide => Formate + Ammonium | cytosol | 3.5.1.49 | - | -
INSCR: Inositol catabolic reactions  lumped | ATP + 2-Inosose => ADP + Dihydroxyacetone phosphate + 2 H+ + Malonate semialdehyde | cytosol | - | - | -
PGMT_B: B phosphoglucomutase | Beta D glucose 6 phosphate <=> Beta D Glucose 1 phosphate | cytosol | 5.4.2.6 | WP_087129530.1 | -